MapMan bin: DNA damage response > nucleotide excision repair (NER) > multi-functional TFIIh complex > core module > subunit SSL1
Species: Solanum lycopersicum
Database: MapMan bin assignment (PLAZA 5.0)
Identifier: 14.6.3.2.2
Parent bin: DNA damage response > nucleotide excision repair (NER) > multi-functional TFIIh complex > core module

Genes assigned to this bin (2):
- LOC101268093 (general transcription factor IIH subunit 2)
- Solyc08g028693.1
